Pathway: Xylene degradation - Prescottella soli
KEGG pathway psow00622
Organism: Prescottella soli (Prokaryotes > Bacteria > Actinomycetota > Prescottella)
Genes are placed on KEGG's reference pathway by orthology. The organism may not use every step.
Only part of this genome's gene assignments is listed here.
Class: Metabolism > Xenobiotics biodegradation and metabolism

## Reactions
4-Hydroxy-2-oxopentanoate => Pyruvate + Acetaldehyde. Acetaldehyde + Pyruvate <=> 4-Hydroxy-2-oxopentanoate (R00750, EC 4.1.3.39). Catalysed by 4-hydroxy 2-oxovalerate aldolase: dmpG (ABI214_10435), dmpG (ABI214_23480).
Acetaldehyde <=> Acetyl-CoA. Acetaldehyde + CoA + NAD+ <=> Acetyl-CoA + NADH + H+ (R00228, EC 1.2.1.10). Catalysed by acetaldehyde dehydrogenase: ABI214_10440.
